Organism: Rattus norvegicus (translated from human by orthology)

Regulation collected from pathway and interaction resources:
- Myc (Myc proto-oncogene protein) activates [this gene product] [SPIKE; PMID 17093053]
- Foxp3 regulates transcription of [this gene product] [HTRIdb; PMID 20554955]

Target: A0A8I6GFL8
Identifier: A0A8I6GFL8